Glycerolipid metabolism - Pomacea canaliculata (golden apple snail)
KEGG pathway pcan00561
Organism: Pomacea canaliculata (golden apple snail) (Eukaryotes > Animals > other Protostomes > Mollusks)
The steps and any description are KEGG's general ones. This genome's genes are matched to them by orthology.
Class: Metabolism > Lipid metabolism

Triacylglycerol biosynthesis (module M00089, complete in this genome)
1) sn-Glycerol 3-phosphate => 1-Acyl-sn-glycerol 3-phosphate. sn-Glycerol 3-phosphate + Acyl-CoA <=> 1-Acyl-sn-glycerol 3-phosphate + CoA (R00851, EC 2.3.1.15). Catalysed by glycerol-3-phosphate O-acyltransferase 1/2: 112563624; glycerol-3-phosphate O-acyltransferase 3/4: 112563721.
2) 1-Acyl-sn-glycerol 3-phosphate => Phosphatidate. Phosphatidate + CoA <=> 1-Acyl-sn-glycerol 3-phosphate + Acyl-CoA (R02241, EC 2.3.1.51). Catalysed by lysophosphatidate acyltransferase: 112575307; lysocardiolipin and lysophospholipid acyltransferase: 112570740; lysophospholipid acyltransferase 1/2: 112561224, 112562889; lysophosphatidic acid acyltransferase / lysophosphatidylinositol acyltransferase: 112565973; lysophosphatidiate acyltransferase: 112573570.
3) Phosphatidate => 1,2-Diacyl-sn-glycerol. Phosphatidate + H2O <=> 1,2-Diacyl-sn-glycerol + Orthophosphate (R02239, EC 3.1.3.4). Catalysed by phospholipid phosphatase: 112559219, 112573781, 112574067; phosphatidate phosphatase LPIN: 112561186; diacylglycerol diphosphate phosphatase / phosphatidate phosphatase: 112564513.
4) 1,2-Diacyl-sn-glycerol => Triacylglycerol. Triacylglycerol + CoA <=> 1,2-Diacyl-sn-glycerol + Acyl-CoA (R02251, EC 2.3.1.20). Catalysed by diacylglycerol O-acyltransferase 1: 112553384.

Acylglycerol degradation (module M00098, complete in this genome)
1) Triacylglycerol => 1,2-Diacyl-sn-glycerol. Triacylglycerol + H2O <=> 1,2-Diacyl-sn-glycerol + Fatty acid (R02250, EC 3.1.1.3). Catalysed by bile salt-stimulated lipase: 112557514, 112557589, 112557951; pancreatic triacylglycerol lipase: 112574081, 112574084, 112574085; pancreatic lipase-related protein 2: 112554273, 112554274, 112574273.
2) 1,2-Diacyl-sn-glycerol => 1-Acylglycerol. 1,2-Diacyl-sn-glycerol + H2O <=> 1-Acylglycerol + Fatty acid (R02687, EC 3.1.1.3). Catalysed by bile salt-stimulated lipase: 112557514, 112557589, 112557951; pancreatic triacylglycerol lipase: 112574081, 112574084, 112574085; pancreatic lipase-related protein 2: 112554273, 112554274, 112574273.
3) 1-Acylglycerol => Glycerol. 1-Acylglycerol + H2O <=> Glycerol + Fatty acid (R01351, EC 3.1.1.23). Catalysed by acylglycerol lipase: 112571440; abhydrolase domain-containing protein 16A: 112575748.

Further reactions
- Glycerol => sn-Glycerol 3-phosphate. ATP + Glycerol <=> ADP + sn-Glycerol 3-phosphate (R00847, EC 2.7.1.30). Catalysed by glycerol kinase: 112568151.
- 1-Acylglycerol => 1-Acyl-sn-glycerol 3-phosphate. ATP + 1-Acylglycerol <=> ADP + 1-Acyl-sn-glycerol 3-phosphate (R02757, EC 2.7.1.94). Catalysed by acylglycerol kinase: 112559177.
- 1,2-Diacyl-sn-glycerol => Phosphatidate. ATP + 1,2-Diacyl-sn-glycerol <=> ADP + Phosphatidate (R02240, EC 2.7.1.107). Catalysed by diacylglycerol kinase (ATP): 112570233, 112555152, 112556043, 112562652, 112567067.
- Glycerone => Glycerone phosphate. ATP + Glycerone <=> ADP + Glycerone phosphate (R01011, EC 2.7.1.29). Catalysed by triose/dihydroxyacetone kinase / FAD-AMP lyase (cyclizing): 112571225.
- D-Glyceraldehyde <=> D-Glycerate. D-Glyceraldehyde + NAD+ + H2O <=> D-Glycerate + NADH + H+ (R01752, EC 1.2.1.3). Catalysed by aldehyde dehydrogenase (NAD+): 112566866, 112554276; aldehyde dehydrogenase family 9 member A1: 112564937; aldehyde dehydrogenase family 7 member A1: 112553791.
- D-Glycerate => 2-Phospho-D-glycerate. D-Glycerate + ATP <=> 2-Phospho-D-glycerate + ADP (R08572, EC 2.7.1.165). Catalysed by glycerate 2-kinase: 112571608, 112571609.

Modules complete in this genome
- Acylglycerol degradation (M00098)
- Triacylglycerol biosynthesis (M00089)
